A KEGG organism pathway
Organism: Thermoanaerobacterium saccharolyticum (Prokaryotes > Bacteria > Clostridia > Thermoanaerobacterium)
Projected from a reference pathway through KEGG orthologs, so not all of it need apply to this organism.

## Reaction sequence 1 (genes listed for only part of it)
1) Malonyl-[acyl-carrier protein] => Malonyl-[acp] methyl ester. Reaction R09543. No gene is listed for this step.
2) Malonyl-[acp] methyl ester => 3-Ketoglutaryl-[acp] methyl ester. Malonyl-[acp] methyl ester + Malonyl-[acyl-carrier protein] <=> 3-Ketoglutaryl-[acp] methyl ester + CO2 + Acyl-carrier protein (R10115, EC 2.3.1.179). Catalysed by 3-oxoacyl-[acyl-carrier-protein] synthase II: Tsac_1755.
3) 3-Ketoglutaryl-[acp] methyl ester => 3-Hydroxyglutaryl-[acp] methyl ester. 3-Ketoglutaryl-[acp] methyl ester + NADPH + H+ <=> 3-Hydroxyglutaryl-[acp] methyl ester + NADP+ (R10116, EC 1.1.1.100). Catalysed by 3-oxoacyl-[acyl-carrier protein] reductase: Tsac_0623, Tsac_1753.
4) 3-Hydroxyglutaryl-[acp] methyl ester => Enoylglutaryl-[acp] methyl ester. 3-Hydroxyglutaryl-[acp] methyl ester <=> Enoylglutaryl-[acp] methyl ester + H2O (R10117, EC 4.2.1.59). Catalysed by 3-hydroxyacyl-[acyl-carrier-protein] dehydratase: Tsac_0293.
5) Enoylglutaryl-[acp] methyl ester => Glutaryl-[acp] methyl ester. Reaction R10118. No gene is listed for this step.
6) Glutaryl-[acp] methyl ester => 3-Ketopimeloyl-[acp] methyl ester. Glutaryl-[acp] methyl ester + Malonyl-[acyl-carrier protein] <=> 3-Ketopimeloyl-[acp] methyl ester + CO2 + Acyl-carrier protein (R10119, EC 2.3.1.179). Catalysed by 3-oxoacyl-[acyl-carrier-protein] synthase II: Tsac_1755.
7) 3-Ketopimeloyl-[acp] methyl ester => 3-Hydroxypimeloyl-[acp] methyl ester. 3-Ketopimeloyl-[acp] methyl ester + NADPH + H+ <=> 3-Hydroxypimeloyl-[acp] methyl ester + NADP+ (R10120, EC 1.1.1.100). Catalysed by 3-oxoacyl-[acyl-carrier protein] reductase: Tsac_0623, Tsac_1753.
8) 3-Hydroxypimeloyl-[acp] methyl ester => Enoylpimeloyl-[acp] methyl ester. 3-Hydroxypimeloyl-[acp] methyl ester <=> Enoylpimeloyl-[acp] methyl ester + H2O (R10121, EC 4.2.1.59). Catalysed by 3-hydroxyacyl-[acyl-carrier-protein] dehydratase: Tsac_0293.
9) Enoylpimeloyl-[acp] methyl ester => Pimeloyl-[acyl-carrier protein] methyl ester. Reaction R10122. No gene is listed for this step.
10) Pimeloyl-[acyl-carrier protein] methyl ester => Pimeloyl-[acyl-carrier protein]. Reaction R09725. No gene is listed for this step.

## Further reactions
Dethiobiotin => Biotin. Dethiobiotin + Sulfur donor + 2 S-Adenosyl-L-methionine + 2 e- + 2 H+ <=> Biotin + 2 L-Methionine + 2 5'-Deoxyadenosine (R01078, EC 2.8.1.6). Catalysed by biotin synthase: Tsac_0540, Tsac_2362.
Biotin => Biotinyl-5'-AMP. ATP + Biotin <=> Diphosphate + Biotinyl-5'-AMP (R01074, EC 6.3.4.15). Catalysed by BirA family transcriptional regulator, biotin operon repressor / biotin---[acetyl-CoA-carboxylase] ligase: Tsac_1252.
Biotinyl-5'-AMP => Holo-[carboxylase]. Biotinyl-5'-AMP + Apo-[carboxylase] <=> AMP + Holo-[carboxylase] (R05145, EC 6.3.4.15). Catalysed by BirA family transcriptional regulator, biotin operon repressor / biotin---[acetyl-CoA-carboxylase] ligase: Tsac_1252.

This pathway is Biotin metabolism - Thermoanaerobacterium saccharolyticum.
KEGG pathway tsh00780
Class: Metabolism > Metabolism of cofactors and vitamins
